Iron-sulfur cluster biosynthesis in Clostridium muellerianum

Class: Cofactor biosynthesis. Proteins placed by automatic annotation (unreviewed entries).

Member: cysteine desulfurase (EC 2.8.1.7). Genes: nifS (HBE96_08995, A0A7Y0EG66), nifS (HBE96_23700, A0A7Y0ELH0)
  (sulfur carrier)-H + L-cysteine = (sulfur carrier)-SH + L-alanine [RHEA:43892]
